RNA degradation - Candidatus Erwinia haradaeae
KEGG pathway ehd03018
Organism: Candidatus Erwinia haradaeae (Prokaryotes > Bacteria > Enterobacteria > Erwinia)
Derived from the reference map by orthology, which does not show that the pathway is active here.
Class: Genetic Information Processing > Folding, sorting and degradation

[Genes]
* rne (ERCIPSTX3056_131): Ribonuclease E, partial [K08300; EC 3.1.26.12]
* eno (ERCIPSTX3056_003): Enolase [K01689; EC 4.2.1.11]
* pnp (ERCIPSTX3056_513): Polyribonucleotide nucleotidyltransferase, partial [K00962; EC 2.7.7.8]
* rnr (ERCIPSTX3056_098): Ribonuclease R, partial [K12573; EC 3.1.13.1]
* deaD (ERCIPSTX3056_511): ATP-dependent RNA helicase DeaD [K05592; EC 5.6.2.7]
* rho (ERCIPSTX3056_005): Transcription termination factor Rho [K03628]
* pfkA (ERCIPSTX3056_044): ATP-dependent 6-phosphofructokinase isozyme 1 [K00850; EC 2.7.1.11]
* dnaK (ERCIPSTX3056_152): Chaperone protein DnaK [K04043]
* groL2 (ERCIPSTX3056_646): 60 kDa chaperonin [K04077; EC 5.6.1.7]
* ppk (ERCIPSTX3056_415): Polyphosphate kinase [K00937; EC 2.7.4.1]
* pcnB (ERCIPSTX3056_239): Poly(A) polymerase I [K00970; EC 2.7.7.19]
